# Chlorocyclohexane and chlorobenzene degradation - Ancylobacter polymorphus
KEGG pathway apol00361
Organism: Ancylobacter polymorphus (Prokaryotes > Bacteria > Alphaproteobacteria > Ancylobacter)
Genes are placed on KEGG's reference pathway by orthology. The organism may not use every step.
Class: Metabolism > Xenobiotics biodegradation and metabolism

## Reactions
Chloroacetic acid => Glycolate. Chloroacetic acid + H2O <=> Glycolate + Hydrochloric acid (R05287, EC 3.8.1.3). Catalysed by haloacetate dehalogenase: K9D25_19895.
4-Chlorocatechol => 5-Chloro-2-hydroxymuconic semialdehyde. 4-Chlorocatechol + Oxygen <=> 5-Chloro-2-hydroxymuconic semialdehyde (R05406, EC 1.13.11.2). Catalysed by catechol 2,3-dioxygenase: K9D25_10245.
